Organism: Trochodendron aralioides
Source: MapMan bin assignment (PLAZA 5.0)

Genes assigned to this bin (1):
- TAR623G0220

MapMan bin: Coenzyme metabolism > NAD/NADP biosynthesis > de-novo pathway > quinolinate phosphoribosyl transferase
Identifier: 7.9.1.3
Parent bin: Coenzyme metabolism > NAD/NADP biosynthesis > de-novo pathway
